# Carbohydrate metabolism > sucrose metabolism > biosynthesis > cytosolic phosphoglucose isomerase

Organism: Oryza sativa Japonica Group
Source: MapMan bin assignment (MapMan store resource 541)

Genes assigned to this bin (2):
- LOC4334290 (glucose-6-phosphate isomerase, cytosolic A-like)
- LOC4340677 (glucose-6-phosphate isomerase, cytosolic B-like)

Identifier: 3.1.2.4
Parent bin: Carbohydrate metabolism > sucrose metabolism > biosynthesis
